Galactose metabolism in Paraburkholderia fungorum
Subsystem of Paraburkholderia_fungorum_MAG_04__testmultiplegenomes_RAST_fbamodel_SEED_model (TheMEMOLab/SalmonMicrobialGenomeAtlas_SMGA), a genome-scale metabolic model of Paraburkholderia fungorum. It holds 7 reactions and 14 genes.
The model file names no subsystems; reactions are grouped by the subsystem or pathway that their identifiers have in BiGG, VMH, KEGG or MetaCyc, so a group may be only a fragment of its pathway.

1. D-Galactose:oxygen 6-oxidoreductase (rxn00814_c0), EC 1.1.3.9
   H2O + O2 + Galactose → H2O2 + H+ + D-Galactonate  (cytosol_0)
   Genes: Paraburkholderia_fungorum_MAG_04__testmultiplegenomes.RAST.CDS.7255

2. D-Galactonate hydro-lyase (rxn02173_c0), EC 4.2.1.6
   D-Galactonate → H2O + 2-Dehydro-3-deoxy-D-galactonate  (cytosol_0)
   Genes: Paraburkholderia_fungorum_MAG_04__testmultiplegenomes.RAST.CDS.5913

3. ATP:2-dehydro-3-deoxy-galactonokinase (rxn02429_c0), EC 2.7.1.178, 2.7.1.58
   ATP + 2-Dehydro-3-deoxy-D-galactonate → ADP + H+ + 2-Dehydro-3-deoxy-D-galactonate 6-phosphate  (cytosol_0)
   Genes: Paraburkholderia_fungorum_MAG_04__testmultiplegenomes.RAST.CDS.6030

4. 2 dehydro 3 deoxy D galactonate 6 phosphate D glyceraldehyde 3 phosphate lyase pyruvate forming (rxn00783_c0), EC 4.1.2.21, 4.1.2.55
   2-Dehydro-3-deoxy-D-galactonate 6-phosphate ⇌ Pyruvate + Glyceraldehyde3-phosphate  (cytosol_0)
   Genes: Paraburkholderia_fungorum_MAG_04__testmultiplegenomes.RAST.CDS.6029

5. UDPglucose 4-epimerase (rxn00214_c0), EC 5.1.3.2
   UDP-glucose ⇌ UDP-galactose  (cytosol_0)
   Genes: Paraburkholderia_fungorum_MAG_04__testmultiplegenomes.RAST.CDS.7154 or Paraburkholderia_fungorum_MAG_04__testmultiplegenomes.RAST.CDS.516 or Paraburkholderia_fungorum_MAG_04__testmultiplegenomes.RAST.CDS.7285 or Paraburkholderia_fungorum_MAG_04__testmultiplegenomes.RAST.CDS.3500 or Paraburkholderia_fungorum_MAG_04__testmultiplegenomes.RAST.CDS.760 or Paraburkholderia_fungorum_MAG_04__testmultiplegenomes.RAST.CDS.508 or Paraburkholderia_fungorum_MAG_04__testmultiplegenomes.RAST.CDS.491 or Paraburkholderia_fungorum_MAG_04__testmultiplegenomes.RAST.CDS.7142

6. Protein-N(pai)-phosphohistidine:sugar N(pai)-phosphotransferase (rxn06934_c0), EC 2.7.1.69
   Dulcose + Protein N-pros-phosphohistidine ⇌ Galactitol 1-phosphate + Protein histidine  (cytosol_0)
   Genes: Paraburkholderia_fungorum_MAG_04__testmultiplegenomes.RAST.CDS.6371

7. N-Acetyl-D-galactosamine 6-phosphate amidohydrolase (rxn03504_c0), EC 3.5.1.25
   H2O + N-Acetyl-D-galactosamine 6-phosphate ⇌ Acetate + D-Galactosamine 6-phosphate  (cytosol_0)
   Genes: Paraburkholderia_fungorum_MAG_04__testmultiplegenomes.RAST.CDS.6338